Organism: Collimonas fungivorans Ter331, genome GCF_000221045.1 (Betaproteobacteria); 4 of 4 orthologous groups of one pathway present.

- ProB, Glutamate 5-kinase (COG0263; EC 2.7.2.11): CFU_RS20285 (WP_014007871.1, 372 aa)
  L-glutamate + ATP = L-glutamyl 5-phosphate + ADP
- ProA, Gamma-glutamyl phosphate reductase (COG0014; EC 1.2.1.41): CFU_RS20135 (WP_041742533.1, 421 aa)
  L-glutamate 5-semialdehyde + phosphate + NADP(+) = L-glutamyl 5-phosphate + NADPH + H(+)
- ProC, Pyrroline-5-carboxylate reductase (COG0345; EC 1.5.1.2): CFU_RS03915 (WP_041741231.1, 274 aa)
  (1) L-proline + NAD(+) = (S)-1-pyrroline-5-carboxylate + NADH + 2 H(+). (2) L-proline + NADP(+) = (S)-1-pyrroline-5-carboxylate + NADPH + 2 H(+)
- OCDMu, Ornithine cyclodeaminase (COG2423; EC 4.3.1.12): CFU_RS01705 (WP_041741080.1, 330 aa), CFU_RS02815 (WP_014004537.1, 305 aa), CFU_RS18425 (WP_041743663.1, 311 aa)
  L-ornithine = L-proline + NH4(+)

Pathway or system: Proline biosynthesis.
